MapMan bin: Protein biosynthesis > organelle machinery > translation elongation
Species: Citrus clementina
Database: MapMan bin assignment (PLAZA 5.0)
Identifier: 17.7.4
Parent bin: Protein biosynthesis > organelle machinery
Child terms with annotated genes: Protein biosynthesis > organelle machinery > translation elongation > elongation factor (EF-Tu) (2); Protein biosynthesis > organelle machinery > translation elongation > elongation factor (EF-Ts) (3); Protein biosynthesis > organelle machinery > translation elongation > elongation factor (EF-G) (2); Protein biosynthesis > organelle machinery > translation elongation > elongation factor (EF-P) (2)

Protein biosynthesis > organelle machinery > translation elongation > elongation factor (EF-Tu) (2):
- LOC18049170 (elongation factor Tu, chloroplastic)
- LOC18048415 (elongation factor Tu, mitochondrial)

Protein biosynthesis > organelle machinery > translation elongation > elongation factor (EF-Ts) (3):
- Ciclev10007553m.g
- Ciclev10010581m.g
- LOC18046278 (elongation factor Ts, mitochondrial)

Protein biosynthesis > organelle machinery > translation elongation > elongation factor (EF-G) (2):
- LOC18046578 (elongation factor G-2, mitochondrial)
- LOC18047694 (elongation factor G-2, chloroplastic)

Protein biosynthesis > organelle machinery > translation elongation > elongation factor (EF-P) (2):
LOC18053288 LOC18037949
